Organism: Pontiella sulfatireligans. Proteins placed by automatic annotation (unreviewed entries).

Other members. Genes: lspA (SCARR_02166, A0A6C2ULW5)

Pathway: lipoprotein biosynthesis (signal peptide cleavage) (protein modification) in Pontiella sulfatireligans.
